# Solute transport > carrier-mediated transport > MOP superfamily > MATE family > metal-citrate complex transporter (FRD)

Organism: Miscanthus sinensis
Source: MapMan bin assignment (PLAZA 5.0)

Genes assigned to this bin (12):
- Misin04G269600
- Misin01G434900
- Misin14G019700
- Misin07G192000
- Misin05G143100
- Misin02G432600
- Misin06G130700
- Misin03G259800
- Misin14G019800
- MisinT107100
- MisinT107000
- MisinT024100

Identifier: 24.2.4.1.3
Parent bin: Solute transport > carrier-mediated transport > MOP superfamily > MATE family
